Organism: Phytoactinopolyspora alkaliphila. Proteins placed by automatic annotation (unreviewed entries).

Sub-pathway: alpha-ribazole from 5,6-dimethylbenzimidazole
Step 1 of 2: nicotinate-nucleotide--dimethylbenzimidazole phosphoribosyltransferase (EC 2.4.2.21). Genes: cobT (G1H11_09600, A0A6N9YL41)
  5,6-dimethylbenzimidazole + nicotinate beta-D-ribonucleotide = alpha-ribazole 5'-phosphate + nicotinate + H(+) [RHEA:11196]

Pathway: alpha-ribazole biosynthesis (nucleoside biosynthesis) in Phytoactinopolyspora alkaliphila.
